Organism: Pimelobacter simplex. Proteins placed by automatic annotation (unreviewed entries).

Member: pyridoxal 5'-phosphate synthase (glutamine hydrolyzing) (EC 4.3.3.6). Genes: pdxS (KR76_14895, A0A0A1DK56)
  aldehydo-D-ribose 5-phosphate + D-glyceraldehyde 3-phosphate + L-glutamine = pyridoxal 5'-phosphate + L-glutamate + phosphate + 3 H2O + H(+) [RHEA:31507]
Member: pyridoxal 5'-phosphate synthase (glutamine hydrolyzing) (EC 4.3.3.6); glutaminase (EC 3.5.1.2). Genes: pdxT (KR76_14865, A0A0A1DJY6)
  aldehydo-D-ribose 5-phosphate + D-glyceraldehyde 3-phosphate + L-glutamine = pyridoxal 5'-phosphate + L-glutamate + phosphate + 3 H2O + H(+) [RHEA:31507]
  L-glutamine + H2O = L-glutamate + NH4(+) [RHEA:15889]

Pathway: pyridoxal 5'-phosphate biosynthesis (cofactor biosynthesis) in Pimelobacter simplex.
